MapMan bin: Cell cycle organisation > organelle division
Species: Ananas comosus
Database: MapMan bin assignment (PLAZA 5.0)
Identifier: 13.6
Parent bin: Cell cycle organisation
Child terms with annotated genes: Cell cycle organisation > organelle division > plastid division (28); Cell cycle organisation > organelle division > mitochondrion and peroxisome division (13)

Cell cycle organisation > organelle division > plastid division (28):
- Aco010328
- Aco018718
- LOC109724127 (D-alanine--D-alanine ligase)
- LOC109727383 (epimerase family protein SDR39U1 homolog, chloroplastic)
- LOC109713176 (cell division topological specificity factor homolog, chloroplastic-like)
- LOC109708874 (probable transmembrane GTPase FZO-like, chloroplastic)
- LOC109726438 (cell division protein FtsZ homolog 2-1, chloroplastic-like)
- LOC109723002 (dynamin-like protein ARC5)
- Aco015657
- Aco017403
- Aco000377
- Aco023969
- Aco015623
- LOC109728723 (protein ACCUMULATION AND REPLICATION OF CHLOROPLASTS 6, chloroplastic)
- LOC109709920 (plastid division protein PDV1)
- LOC109716941 (phospho-N-acetylmuramoyl-pentapeptide-transferase homolog)
- Aco013000
- LOC109721707 (cell division topological specificity factor homolog, chloroplastic)
- LOC109727639 (putative septum site-determining protein minD homolog, chloroplastic)
- Aco013294
- Aco019296
- LOC109714160 (UDP-N-acetylmuramoyl-L-alanyl-D-glutamate--2,6-diaminopimelate ligase)
- LOC109707885 (protein MULTIPLE CHLOROPLAST DIVISION SITE 1)
- Aco002682
- LOC109709973 (UDP-N-acetylenolpyruvoylglucosamine reductase-like)
- Aco021659
- Aco008578
- Aco010253

Cell cycle organisation > organelle division > mitochondrion and peroxisome division (13):
- LOC109707234 (peroxisomal membrane protein 11-4)
- Aco003211
- LOC109724076 (mitochondrial fission 1 protein A-like)
- LOC109710461 (dynamin-related protein 3A-like)
- Aco029097
- Aco022870
- Aco022512
- Aco001835
- Aco027309
- LOC109726846 (mitochondrial fission protein ELM1)
- LOC109709276 (mitochondrial fission 1 protein A-like)
- LOC109714272 (peroxisomal membrane protein 11C-like)
- Aco001812
